# Riboflavin metabolism - Achromobacter sp. B7
KEGG pathway achb00740
Organism: Achromobacter sp. B7 (Prokaryotes > Bacteria > Betaproteobacteria > Achromobacter)
The steps and any description are KEGG's general ones. This genome's genes are matched to them by orthology.
Class: Metabolism > Metabolism of cofactors and vitamins

## Riboflavin biosynthesis, plants and bacteria, GTP => riboflavin/FMN/FAD (module M00125, partly present)
(1) GTP => 2,5-Diamino-6-(5-phospho-D-ribosylamino)pyrimidin-4(3H)-one. GTP + 4 H2O <=> Formate + 2,5-Diamino-6-(5-phospho-D-ribosylamino)pyrimidin-4(3H)-one + 2 Orthophosphate (R00425, EC 3.5.4.25). Catalysed by GTP cyclohydrolase II: DVB37_15200; 3,4-dihydroxy 2-butanone 4-phosphate synthase / GTP cyclohydrolase II: DVB37_23815.
(2) 2,5-Diamino-6-(5-phospho-D-ribosylamino)pyrimidin-4(3H)-one => 5-Amino-6-(5'-phosphoribosylamino)uracil. 2,5-Diamino-6-(5-phospho-D-ribosylamino)pyrimidin-4(3H)-one + H2O <=> 5-Amino-6-(5'-phosphoribosylamino)uracil + Ammonia (R03459, EC 3.5.4.26). Catalysed by diaminohydroxyphosphoribosylaminopyrimidine deaminase / 5-amino-6-(5-phosphoribosylamino)uracil reductase: ribD (DVB37_02860).
(3) 5-Amino-6-(5'-phosphoribosylamino)uracil => 5-Amino-6-(5'-phospho-D-ribitylamino)uracil. 5-Amino-6-(5'-phospho-D-ribitylamino)uracil + NADP+ <=> 5-Amino-6-(5'-phosphoribosylamino)uracil + NADPH + H+ (R03458, EC 1.1.1.193). Catalysed by diaminohydroxyphosphoribosylaminopyrimidine deaminase / 5-amino-6-(5-phosphoribosylamino)uracil reductase: ribD.
(4) 5-Amino-6-(5'-phospho-D-ribitylamino)uracil => 5-Amino-6-(1-D-ribitylamino)uracil. Reaction R07280. No gene is listed for this step.
(5) New starting compound: D-Ribulose 5-phosphate => L-3,4-Dihydroxybutan-2-one 4-phosphate. D-Ribulose 5-phosphate <=> L-3,4-Dihydroxybutan-2-one 4-phosphate + Formate (R07281, EC 4.1.99.12). Catalysed by 3,4-dihydroxy 2-butanone 4-phosphate synthase: DVB37_00265; 3,4-dihydroxy 2-butanone 4-phosphate synthase / GTP cyclohydrolase II: DVB37_23815.
(6) 5-Amino-6-(1-D-ribitylamino)uracil + L-3,4-Dihydroxybutan-2-one 4-phosphate => 6,7-Dimethyl-8-(D-ribityl)lumazine. 5-Amino-6-(1-D-ribitylamino)uracil + L-3,4-Dihydroxybutan-2-one 4-phosphate <=> 6,7-Dimethyl-8-(D-ribityl)lumazine + 2 H2O + Orthophosphate (R04457, EC 2.5.1.78). Catalysed by 6,7-dimethyl-8-ribityllumazine synthase: DVB37_23810.
(7) 6,7-Dimethyl-8-(D-ribityl)lumazine => Riboflavin. 2 6,7-Dimethyl-8-(D-ribityl)lumazine <=> Riboflavin + 5-Amino-6-(1-D-ribitylamino)uracil (R00066, EC 2.5.1.9). Catalysed by riboflavin synthase: DVB37_09900.
(8) Riboflavin => FMN. ATP + Riboflavin <=> ADP + FMN (R00549, EC 2.7.1.26). Catalysed by riboflavin kinase / FMN adenylyltransferase: DVB37_16515.
(9) FMN => FAD. ATP + FMN <=> Diphosphate + FAD (R00161, EC 2.7.7.2). Catalysed by riboflavin kinase / FMN adenylyltransferase: DVB37_16515.

## Further reactions
* Dimethylallyl phosphate + Reduced FMN => Prenylated FMNH2. Dimethylallyl phosphate + Reduced FMN <=> Prenylated FMNH2 + Orthophosphate (R11225, EC 2.5.1.129). Catalysed by flavin prenyltransferase: DVB37_25720.
* FMN => Reduced FMN. Reduced FMN + NADP+ <=> FMN + NADPH + H+ (R05706, EC 1.5.1.38). Catalysed by FMN reductase: msuE (DVB37_11420).
* Dimethylallyl diphosphate => Dimethylallyl phosphate. Dimethylallyl diphosphate + H2O <=> Dimethylallyl phosphate + Orthophosphate (R12896, EC 3.6.1.-). Catalysed by ADP-ribose diphosphatase: DVB37_17040.
* Prenol => Dimethylallyl phosphate. Prenol + ATP <=> Dimethylallyl phosphate + ADP (R12897, EC 2.7.1.-). Catalysed by hydroxyethylthiazole kinase: DVB37_15790.
